One subsystem of EMBL GEMs Halomonas lutea DSM 23508, a genome-scale metabolic model of Halomonas lutea DSM 23508: 7 reactions and 4 genes.
The model file names no subsystems; reactions are grouped by the subsystem or pathway that their identifiers have in BiGG, VMH, KEGG or MetaCyc, so a group may be only a fragment of its pathway.

1. 4 Hydroxyphenylpyruvateoxygen oxidoreductase, EC 1.13.11.27
   3-(4-Hydroxyphenyl)pyruvate + O2 => CO2 + Homogentisate  (cytosol)
   Genes: WP_019017502.1

2. Homogentisateoxygen 1 2 oxidoreductase  decyclizing, EC 1.13.11.5
   O2 + Homogentisate => H+ + 4 Maleylacetoacetate  (cytosol)
   Genes: WP_019018318.1

3. Maleylacetoacetate isomerase, EC 5.2.1.2
   4 Maleylacetoacetate => 4 Fumarylacetoacetate  (cytosol)
   Genes: WP_019018316.1

4. Fumarylacetoacetase, EC 3.7.1.2
   H2O + 4 Fumarylacetoacetate => Acetoacetate + Fumarate + H+  (cytosol)

5. 4 carboxy 2 hydroxymuconate 6 semialdehyde dehydrogenase, EC 1.2.1.60
   H2O + Nicotinamide adenine dinucleotide + 2-Hydroxy-5-carboxymethylmuconate-Semialdehyde => 2 H+ + Nicotinamide adenine dinucleotide - reduced + 5-Carboxymethyl-2-hydroxymuconate  (cytosol)

6. 5 carboxymethyl 2 hydroxymuconate delta isomerase, EC 5.3.3.10
   5-Carboxymethyl-2-hydroxymuconate => 5-Carboxy-2-oxohept-3-enedioate  (cytosol)

7. 2-hydroxyhepta-2,4-diene-1,7-dioate isomerase
   2-Hydroxyhepta-2-4-dienedioate <=> 2-Oxohept-3-ene-1,7-dioate  (cytosol)
   Genes: WP_019017535.1

Genes: WP_019017502.1, WP_019018318.1, WP_019017535.1, WP_019018316.1

Subsystem: Tyrosine metabolism